Lysine metabolism in Afipia broomeae ATCC 49717
Subsystem of EMBL GEMs Afipia broomeae ATCC 49717, a genome-scale metabolic model of Afipia broomeae ATCC 49717. It holds 16 reactions and 8 genes.
The model file names no subsystems; reactions are grouped by the subsystem or pathway that their identifiers have in BiGG, VMH, KEGG or MetaCyc, so a group may be only a fragment of its pathway.

- L-Lysine + O2 → CO2 + H+ + H2O + 5-Aminopentanamide in the cytosol. Lysine oxygenase (EC 1.13.12.2), no gene assigned.
- H2O + 5-Aminopentanamide → 5-Aminopentanoate + Ammonia in the cytosol. APENTAMAH (EC 3.5.1.30), no gene assigned.
- 2-Oxoglutarate + 5-Aminopentanoate ⇌ L-Glutamate + 5-Oxopentanoate in the cytosol. 5-aminopentanoate:2-oxoglutarate aminotransferase (EC 2.6.1.48), no gene assigned.
- L-Glutamate + 2 Oxoadipate ⇌ 2-Oxoglutarate + L 2 Aminoadipate in the cytosol. 2 aminoadipate transaminase (EC 2.6.1.39), no gene assigned.
- H2O + NAD+ + 5-Oxopentanoate → 2 H+ + NADH + Glutarate in the cytosol. Glutarate-semialdehyde:NAD+ oxidoreductase (EC 1.2.1.20), encoded by WP_006018931.1 or WP_006019530.1 or WP_006022026.1.
- ATP + CoA + Glutarate → ADP + Phosphate + Glutaryl-CoA in the cytosol. Glutaryl-CoA synthetase (EC 6.2.1.6), encoded by WP_006021812.1.
- FAD + H+ + Glutaryl-CoA → Crotonoyl-CoA + CO2 + FADH2 in the cytosol. Glutaryl-CoA dehydrogenase (citosol) (EC 1.3.99.7), encoded by WP_006019075.1.
- L-Lysine ⇌ D-Lysine in the cytosol. Lysine racemase (EC 5.1.1.9), no gene assigned.
- Pyruvate + D-Lysine ⇌ D-Alanine + 6-Amino-2-oxohexanoate in the cytosol. D Lysinepyruvate aminotransferase, no gene assigned.
- 6-Amino-2-oxohexanoate ⇌ H2O + Delta1-Piperideine-2-carboxylate in the cytosol. PPD2CSPp spontaneous cyclization reaction, no gene assigned.
- H+ + NADPH + Delta1-Piperideine-2-carboxylate → NADP+ + L-Pipecolate in the cytosol. L PipecolateNADP 2 oxidoreductase (EC 1.5.1.21), no gene assigned.
- O2 + L-Pipecolate → H+ + Hydrogen peroxide + 2,3,4,5-Tetrahydropyridine-2-carboxylate in the cytosol. L Pipecolateoxygen 1 6 oxidoreductase (EC 1.5.3.7), no gene assigned.
- H+ + H2O + 2,3,4,5-Tetrahydropyridine-2-carboxylate ⇌ L 2 Aminoadipate 6 semialdehyde in the cytosol. AAPSAS (EC 1.2.1.31, 1.4.1.18), no gene assigned.
- H2O + NAD+ + L 2 Aminoadipate 6 semialdehyde → 2 H+ + NADH + L 2 Aminoadipate in the cytosol. L-aminoadipate-semialdehyde dehydrogenase (NADH) (EC 1.2.1.31), encoded by WP_006022843.1.
- H+ + 2 Oxoadipate + Lipoamide → CO2 + S-Glutaryldihydrolipoamide in the cytosol. 2 Oxoadipatelipoamde 2 oxidoreductase decarboxylating and acceptor succinylating (EC 1.2.4.2), encoded by WP_006023222.1.
- CoA + S-Glutaryldihydrolipoamide → Dihydrolipoamide + Glutaryl-CoA in the cytosol. Glutaryl CoAdihydrolipoamide S succinyltransferase (EC 2.3.1.61), encoded by WP_006023223.1.

Genes: WP_006022843.1, WP_006021812.1, WP_006023223.1, WP_006019075.1, WP_006023222.1, WP_006018931.1, WP_006019530.1, WP_006022026.1